L-serine biosynthesis in Histidinibacterium aquaticum

Class: Amino-acid biosynthesis. Proteins placed by automatic annotation (unreviewed entries).

Sub-pathway: L-serine from 3-phospho-D-glycerate
Step 1 of 3: phosphoglycerate dehydrogenase (EC 1.1.1.95); 2-oxoglutarate reductase (EC 1.1.1.399). Genes: F3S47_14615 (A0A5J5GFP0)
  (2R)-3-phosphoglycerate + NAD(+) = 3-phosphooxypyruvate + NADH + H(+) [RHEA:12641]
  (R)-2-hydroxyglutarate + NAD(+) = 2-oxoglutarate + NADH + H(+) [RHEA:49612]
Step 2 of 3: phosphoserine transaminase (EC 2.6.1.52). Genes: F3S47_14610 (A0A5J5GHI5)
  O-phospho-L-serine + 2-oxoglutarate = 3-phosphooxypyruvate + L-glutamate [RHEA:14329]
Step 3 of 3: phosphoserine phosphatase (EC 3.1.3.3). Genes: serB (F3S47_14605, A0A5J5GGX3)
  O-phospho-L-serine + H2O = L-serine + phosphate [RHEA:21208]
  O-phospho-D-serine + H2O = D-serine + phosphate [RHEA:24873]
